One subsystem of EMBL GEMs Streptomyces acidiscabies 84 104, a genome-scale metabolic model of Streptomyces acidiscabies 84 104: 34 reactions and 19 genes.
The model file names no subsystems; reactions are grouped by the subsystem or pathway that their identifiers have in BiGG, VMH, KEGG or MetaCyc, so a group may be only a fragment of its pathway.

reaction | equation | compartment | EC | gene rule | PMID
Chloride transport out via proton antiport (2:1) (periplasm) | H+ [cytosol] + 2 Chloride [periplasm] → 2 Chloride [cytosol] + H+ [periplasm] | several | - | - | -
Cobalt (Co+2) ABC transporter (periplasm) | ATP [cytosol] + Co2+ [cytosol] + H2O [cytosol] → ADP [cytosol] + H+ [cytosol] + Phosphate [cytosol] + Co2+ [periplasm] | several | - | ACSCB5_RS03435 or ACSCB5_RS30080 or WP_040838717.1 | -
Cobalt (Co+2) transport out via proton antiport (periplasm) | Co2+ [cytosol] + H+ [periplasm] → H+ [cytosol] + Co2+ [periplasm] | several | - | ACSCB5_RS01675 | -
Cuprous Oxidase (Cu+1) | 4 Cu+ + 4 H+ + O2 → 4 Cu2+ + 2 H2O | periplasm | 1.16.3 | ACSCB5_RS07835 | -
Copper (Cu+2) ABC transporter (periplasm) | ATP [cytosol] + Cu2+ [cytosol] + H2O [cytosol] → ADP [cytosol] + H+ [cytosol] + Phosphate [cytosol] + Cu2+ [periplasm] | several | 3.6.3.4 | ACSCB5_RS30080 or WP_040838717.1 | -
Glycosyl transferase | Enterochelin + UDPglucose → H+ + UDP + Enterobactin monoglycosylated | cytosol | - | WP_078481401.1 | -
Glycosyl transferase | UDPglucose + Enterobactin monoglycosylated → H+ + UDP + Salmochelin-S4 | cytosol | - | WP_078481401.1 | -
FMNH2-dependent monooxygenase | Reduced FMN + Isethionic acid + O2 → FMN + Glycolaldehyde + H+ + H2O + Sulfite | cytosol | 1.14.14.5 | ACSCB5_RS45395 | -
FMNH2-dependent monooxygenase (methanesulfonate) | Reduced FMN + Methanesulfonate + O2 → Formaldehyde + FMN + H+ + H2O + Sulfite | cytosol | 1.14.14.5 | ACSCB5_RS45395 | -
FMNH2-dependent monooxygenase (ethanesulfonate) | Ethanesulfonate + Reduced FMN + O2 → Acetaldehyde + FMN + H+ + H2O + Sulfite | cytosol | - | ACSCB5_RS45395 | -
FMNH2-dependent monooxygenase (butanesulfonate) | Butanesulfonate + Reduced FMN + O2 → Butanal + FMN + H+ + H2O + Sulfite | cytosol | 1.14.14.5 | ACSCB5_RS45395 | -
FMNH2-dependent monooxygenase (sulfoacetate) | Reduced FMN + O2 + Sulfoacetate → FMN + Glyoxylate + H+ + H2O + Sulfite | cytosol | - | ACSCB5_RS45395 | -
Iron (II) transport via ABC system (periplasm) | ATP [cytosol] + H2O [cytosol] + Fe2+ [periplasm] → ADP [cytosol] + Fe2+ [cytosol] + H+ [cytosol] + Phosphate [cytosol] | several | - | ACSCB5_RS27465 | -
Enterochelin transport (secretion periplasm) | Enterochelin [periplasm] + H+ [periplasm] → H+ [cytosol] + Enterochelin [extracellular space] | several | - | - | -
Ferroxidase | 4 Fe2+ + 4 H+ + O2 → 4 Fe3+ + 2 H2O | periplasm | 1.16.3.1 | ACSCB5_RS07835 | -
Magnesium (Mg+2) ABC transporter (ubtake, periplasm) | ATP [cytosol] + H2O [cytosol] + Magnesium [periplasm] → ADP [cytosol] + H+ [cytosol] + Magnesium [cytosol] + Phosphate [cytosol] | several | 3.6.3.2 | mgtA | -
Manganese (Mn+2) transport out via proton antiport (periplasm) | Mn2+ [cytosol] + H+ [periplasm] → H+ [cytosol] + Mn2+ [periplasm] | several | - | ACSCB5_RS01675 | -
Sodium proton antiporter (H:NA is 2) (periplasm) | Sodium [cytosol] + 2 H+ [periplasm] → 2 H+ [cytosol] + Sodium [periplasm] | several | - | nhaA | -
Sodium transport out via proton antiport (cytoplasm to periplasm) | Sodium [cytosol] + H+ [periplasm] → H+ [cytosol] + Sodium [periplasm] | several | - | ACSCB5_RS18510 or ACSCB5_RS38560 | -
Ammonia reversible transport (periplasm) | Ammonium [periplasm] ⇌ Ammonium [cytosol] | several | - | none (spontaneous) | -
O2 transport via diffusion (periplasm) | O2 [periplasm] ⇌ O2 [cytosol] | several | - | none (spontaneous) | -
Phosphate reversible transport via symport (periplasm) | H+ [periplasm] + Phosphate [periplasm] ⇌ H+ [cytosol] + Phosphate [cytosol] | several | - | ACSCB5_RS40410 | -
Salmochelin S4 transport secretion periplasm | H+ [periplasm] + Salmochelin-S4 [periplasm] → H+ [cytosol] + Salmochelin-S4 [extracellular space] | several | - | - | -
Sulfate transport via ABC system (periplasm) | ATP [cytosol] + H2O [cytosol] + Sulfate [periplasm] → ADP [cytosol] + H+ [cytosol] + Phosphate [cytosol] + Sulfate [cytosol] | several | 3.6.3.25 | - | -
Zinc (Zn+2) ABC transporter, efflux (periplasm) | ATP [cytosol] + H2O [cytosol] + Zinc [cytosol] → ADP [cytosol] + H+ [cytosol] + Phosphate [cytosol] + Zinc [periplasm] | several | 3.6.3.5 | ACSCB5_RS30080 or WP_040838717.1 | -
Zinc (Zn+2) transport out via proton antiport (periplasm) | Zinc [cytosol] + H+ [periplasm] → H+ [cytosol] + Zinc [periplasm] | several | - | ACSCB5_RS01675 | -
Cadmium (Cd+2) ABC transporter (periplasm) | ATP [cytosol] + Cadmium [cytosol] + H2O [cytosol] → ADP [cytosol] + H+ [cytosol] + Phosphate [cytosol] + Cadmium [periplasm] | several | 3.6.3.46 | ACSCB5_RS30080 or WP_040838717.1 | -
Cadmium (+2) transport in via permease (no H+) | Cadmium [periplasm] → Cadmium [cytosol] | several | - | - | -
Cadmium (Cd+2) transport out via proton antiport (periplasm) | Cadmium [cytosol] + H+ [periplasm] → H+ [cytosol] + Cadmium [periplasm] | several | - | ACSCB5_RS01675 | -
Potassium transport in via proton symport (periplasm) | H+ [periplasm] + Potassium [periplasm] → H+ [cytosol] + Potassium [cytosol] | several | - | ACSCB5_RS34375 or ACSCB5_RS05915 | -
Potassium transport out via proton antiport (periplasm) | Potassium [cytosol] + H+ [periplasm] → H+ [cytosol] + Potassium [periplasm] | several | - | WP_010350656.1 or ACSCB5_RS18510 | -
Nickle (Ni+2) ABC transporter (periplasm) | ATP [cytosol] + H2O [cytosol] + Nickel [cytosol] → ADP [cytosol] + H+ [cytosol] + Phosphate [cytosol] + Nickel [periplasm] | several | 3.6.3.24 | ACSCB5_RS30080 or WP_040838717.1 | -
Nickel transport via ABC system (uptake, periplasm) | ATP [cytosol] + H2O [cytosol] + Nickel [periplasm] → ADP [cytosol] + H+ [cytosol] + Nickel [cytosol] + Phosphate [cytosol] | several | 3.6.3.24 | mgtA or (ACSCB5_RS38365 and cbiQ and WP_075661541.1) | -
Nickle (Ni+2) transport out via proton antiport (periplasm) | Nickel [cytosol] + H+ [periplasm] → H+ [cytosol] + Nickel [periplasm] | several | - | ACSCB5_RS01675 | -

Genes: ACSCB5_RS30080, WP_040838717.1, ACSCB5_RS01675, ACSCB5_RS03435, ACSCB5_RS07835, WP_078481401.1, ACSCB5_RS45395, ACSCB5_RS27465, ACSCB5_RS34375, ACSCB5_RS05915, WP_010350656.1, ACSCB5_RS18510, mgtA, nhaA, ACSCB5_RS38560, ACSCB5_RS38365, cbiQ, WP_075661541.1, ACSCB5_RS40410

Subsystem: Inorganic Ion Transport and Metabolism